# Riboflavin metabolism - Intestinibacter bartlettii
KEGG pathway ibr00740
Organism: Intestinibacter bartlettii (Prokaryotes > Bacteria > Clostridia > Intestinibacter)
Genes are placed on KEGG's reference pathway by orthology. The organism may not use every step.
Only part of this genome's gene assignments is listed here.
Class: Metabolism > Metabolism of cofactors and vitamins

## Riboflavin biosynthesis, plants and bacteria, GTP => riboflavin/FMN/FAD (module M00125, partly present)
1. GTP => 2,5-Diamino-6-(5-phospho-D-ribosylamino)pyrimidin-4(3H)-one. GTP + 4 H2O <=> Formate + 2,5-Diamino-6-(5-phospho-D-ribosylamino)pyrimidin-4(3H)-one + 2 Orthophosphate (R00425, EC 3.5.4.25). Catalysed by 3,4-dihydroxy 2-butanone 4-phosphate synthase / GTP cyclohydrolase II: NQ514_04965.
2. 2,5-Diamino-6-(5-phospho-D-ribosylamino)pyrimidin-4(3H)-one => 5-Amino-6-(5'-phosphoribosylamino)uracil. 2,5-Diamino-6-(5-phospho-D-ribosylamino)pyrimidin-4(3H)-one + H2O <=> 5-Amino-6-(5'-phosphoribosylamino)uracil + Ammonia (R03459, EC 3.5.4.26). Catalysed by diaminohydroxyphosphoribosylaminopyrimidine deaminase / 5-amino-6-(5-phosphoribosylamino)uracil reductase: ribD (NQ514_04955).
3. 5-Amino-6-(5'-phosphoribosylamino)uracil => 5-Amino-6-(5'-phospho-D-ribitylamino)uracil. 5-Amino-6-(5'-phospho-D-ribitylamino)uracil + NADP+ <=> 5-Amino-6-(5'-phosphoribosylamino)uracil + NADPH + H+ (R03458, EC 1.1.1.193). Catalysed by diaminohydroxyphosphoribosylaminopyrimidine deaminase / 5-amino-6-(5-phosphoribosylamino)uracil reductase: ribD.
4. 5-Amino-6-(5'-phospho-D-ribitylamino)uracil => 5-Amino-6-(1-D-ribitylamino)uracil. Reaction R07280.
5. New starting compound: D-Ribulose 5-phosphate => L-3,4-Dihydroxybutan-2-one 4-phosphate. D-Ribulose 5-phosphate <=> L-3,4-Dihydroxybutan-2-one 4-phosphate + Formate (R07281, EC 4.1.99.12). Catalysed by 3,4-dihydroxy 2-butanone 4-phosphate synthase / GTP cyclohydrolase II: NQ514_04965.
6. 5-Amino-6-(1-D-ribitylamino)uracil + L-3,4-Dihydroxybutan-2-one 4-phosphate => 6,7-Dimethyl-8-(D-ribityl)lumazine. 5-Amino-6-(1-D-ribitylamino)uracil + L-3,4-Dihydroxybutan-2-one 4-phosphate <=> 6,7-Dimethyl-8-(D-ribityl)lumazine + 2 H2O + Orthophosphate (R04457, EC 2.5.1.78). Catalysed by 6,7-dimethyl-8-ribityllumazine synthase: ribE (NQ514_04970).
7. 6,7-Dimethyl-8-(D-ribityl)lumazine => Riboflavin. 2 6,7-Dimethyl-8-(D-ribityl)lumazine <=> Riboflavin + 5-Amino-6-(1-D-ribitylamino)uracil (R00066, EC 2.5.1.9). Catalysed by riboflavin synthase: NQ514_04960.
8. Riboflavin => FMN. ATP + Riboflavin <=> ADP + FMN (R00549, EC 2.7.1.26). Catalysed by riboflavin kinase / FMN adenylyltransferase: NQ514_06780.
9. FMN => FAD. ATP + FMN <=> Diphosphate + FAD (R00161, EC 2.7.7.2). Catalysed by riboflavin kinase / FMN adenylyltransferase: NQ514_06780.

## Further reactions
  Dimethylallyl phosphate + Reduced FMN => Prenylated FMNH2. Dimethylallyl phosphate + Reduced FMN <=> Prenylated FMNH2 + Orthophosphate (R11225, EC 2.5.1.129). Catalysed by flavin prenyltransferase: NQ514_04165.
  Dimethylallyl diphosphate => Dimethylallyl phosphate. Dimethylallyl diphosphate + H2O <=> Dimethylallyl phosphate + Orthophosphate (R12896, EC 3.6.1.-). Catalysed by ADP-ribose diphosphatase: NQ514_06375.
  Prenol => Dimethylallyl phosphate. Prenol + ATP <=> Dimethylallyl phosphate + ADP (R12897, EC 2.7.1.-). Catalysed by hydroxyethylthiazole kinase: thiM (NQ514_01430), thiM (NQ514_07365).
